One subsystem of Gut microbiome atlas model msp_0723, a genome-scale metabolic model of unclassified Clostridiales 5 (metagenomic species pangenome msp_0723): 7 reactions.
The model file names no subsystems; reactions are grouped by the subsystem or pathway that their identifiers have in BiGG, VMH, KEGG or MetaCyc, so a group may be only a fragment of its pathway.

reaction | equation | compartment | EC | gene rule | PMID
L-Tyrosine:2-oxoglutarate aminotransferase | 2-Oxoglutarate + L-Tyrosine <=> L-Glutamate + p-hydroxyphenylpyruvate | cytosol | 2.6.1.1, 2.6.1.1, 2.6.1.9, 2.6.1.5, 2.6.1.57, 2.6.1.9 | - | -
2-octaprenyl-6-hydroxyphenol methylase | S-Adenosyl-L-methionine + 2-Octaprenyl-6-hydroxyphenol => S-Adenosyl-homocysteine + H+ + 2-Octaprenyl-6-methoxyphenol | cytosol | 2.1.1.64 | - | -
3-demethylubiquinone-9 3-o-methyltransferase | S-Adenosyl-L-methionine + 2-Octaprenyl-3-methyl-5-hydroxy-6-methoxy-1,4-benzoquinone <=> S-Adenosyl-homocysteine + Ubiquinone-8 | cytosol | 2.1.1.64 | - | -
S-adenosyl-L-methionine:3-polyprenylcatechol 1-O-methyltransferase | S-Adenosyl-L-methionine + 3-Polyprenylcatechol <=> S-Adenosyl-homocysteine + 2-Polyprenyl-6-methoxyphenol | cytosol | 2.1.1.- | - | -
rxn03397 | S-Adenosyl-L-methionine + 2-Octaprenyl-6-methoxy-1,4-benzoquinone => S-Adenosyl-homocysteine + H+ + 2-Octaprenyl-3-methyl-6-methoxy-1,4-benzoquinone | cytosol | 2.1.1.- | - | -
rxn04674 | S-Adenosyl-L-methionine + Demethylphylloquinone => S-Adenosyl-homocysteine + H+ + Vitamin K1 | cytosol | 2.1.1.- | - | -
s-adenosylmethione:2-demethylmenaquinol methyltransferase | S-Adenosyl-L-methionine + H+ + 2dmmq7 => S-Adenosyl-homocysteine + mql7 | cytosol | 2.1.1.- | - | -

Subsystem: Ubiquinone and other terpenoid-quinone biosynthesis